Phosphonate and phosphinate metabolism - Verticillium alfalfae
KEGG pathway val00440
Organism: Verticillium alfalfae (Eukaryotes > Fungi > Ascomycetes > Sordariomycetes)
Genes are placed on KEGG's reference pathway by orthology. The organism may not use every step.
Class: Metabolism > Metabolism of other amino acids

## Reactions
2-Aminoethylphosphonate => CMP-2-aminoethylphosphonate. CTP + 2-Aminoethylphosphonate <=> Diphosphate + CMP-2-aminoethylphosphonate (R04247, EC 2.7.7.14). Catalysed by ethanolamine-phosphate cytidylyltransferase: VDBG_01703.
CMP-2-aminoethylphosphonate => Diacylglyceryl-2-aminoethylphosphonate. CMP-2-aminoethylphosphonate + 1,2-Diacyl-sn-glycerol <=> CMP + Diacylglyceryl-2-aminoethylphosphonate (R04920, EC 2.7.8.1). Catalysed by ethanolaminephosphotransferase: VDBG_02099, VDBG_03826.
N-Trimethyl-2-aminoethylphosphonate => CMP-N-trimethyl-2-aminoethylphosphonate. CTP + N-Trimethyl-2-aminoethylphosphonate <=> Diphosphate + CMP-N-trimethyl-2-aminoethylphosphonate (R02590, EC 2.7.7.15). Catalysed by choline-phosphate cytidylyltransferase: VDBG_00444.
